Gut microbiome atlas model msp_0911: Vitamin B6 metabolism
Organism: unclassified Clostridiales 4 (metagenomic species pangenome msp_0911)
5 reactions.
The model file names no subsystems; reactions are grouped by the subsystem or pathway that their identifiers have in BiGG, VMH, KEGG or MetaCyc, so a group may be only a fragment of its pathway.

reaction | equation | compartment | EC | gene rule | PMID
rxn00124: ATP:pyridoxal 5'-phosphotransferase | ATP + Pyridoxal => ADP + Pyridoxal phosphate | cytosol | 2.7.1.35 | - | -
rxn01396: ATP:pyridoxal 5'-phosphotransferase | ATP + Pyridoxol => ADP + Pyridoxine phosphate | cytosol | 2.7.1.35 | - | -
rxn01807: ATP:pyridoxal 5'-phosphotransferase | ATP + PM => ADP + Pyridoxamine phosphate | cytosol | 2.7.1.35 | - | -
rxn03445: O-Phospho-4-hydroxy-L-threonine:2-oxoglutarate aminotransferase | 2-Oxoglutarate + 4-(Phosphonooxy)-threonine <=> L-Glutamate + 2-Oxo-3-hydroxy-4-phosphobutanoate | cytosol | 2.6.1.52 | - | -
rxn03446: O-Phospho-4-hydroxy-L-threonine phospho-lyase (adding water) | H2O + 4-(Phosphonooxy)-threonine => Phosphate + H+ + 4-Hydroxy-L-threonine | cytosol | 4.2.3.1 | - | -